# Lipoic Acid Metabolism (SMP0379869)

Organism: Escherichia coli (strain B / REL606)
Category: Metabolite Pathway / Metabolic
Propagated by homology from SMP0000793

## Description
Lipoic acid metabolism starts with caprylic acid being introduced into the cytoplasm, however, no transporter has been identified yet. i) Once caprylic acid is in the cytoplasm, it can react with a holo-acp through an ATP-driven 2-acylglycerophosphoethanolamine acyltransferase/acyl-ACP synthetase resulting in pyrophosphate, AMP, and octanoyl-[acp]. The latter compound can also be obtained from palmitate biosynthesis. ii) Octanoyl-acp then interacts with a lipoyl-carrier protein L-lysine through an octanoyltransferase resulting in a hydrogen ion, a holo-acyl-acp, and an N6-(octanoyl)lysine. iii) N6-(octanoyl)lysine reacts with an S-adenosylmethionine, a sulfurated[sulfur carrier], and a reduced ferredoxin through a lipoate-protein ligase A, resulting in a 5-deoxyadenosine, an L-methionine, an unsulfurated [sulfur carrier], oxidized ferredoxin, and protein N6-(octanoyl)lysine. Caprylic acid can also interact with ATP and a lipoyl-carrier protein-L-lysine through a lipoate-protein ligase A resulting in an AMP, pyrophosphate, hydrogen ion, and protein N6-(octanoyl)lysine. The latter compound reacts with an S-adenosylmethionine, a sulfurated[sulfur carrier] and a reduced ferredoxin through a lipoate-protein ligase A, resulting in a 5-deoxyadenosine, an L-methionine, an unsulfurated [sulfur carrier], oxidized ferredoxin, and a protein N6-(octanoyl)lysine. R-Lipoic acid can be absorbed from the environment, as seen in studies by Morris TW. In this pathway, the lipoyl-protein ligase LplA utilizes pre-existing lipoate that has been imported from outside the cell, and thus catalyzes a salvage pathway. Lipoic acid interacts with ATP and hydrogen ion through a lipoyl-protein ligase A, resulting in a pyrophosphate and a lipoyl-AMP (lipoyl-adenylate). This compound then interacts with a lipoyl-carrier protein-L-lysine through a lipoate-protein ligase A resulting in an AMP, a hydrogen ion, and a protein N6-(lipoyl) lysine. It has been suggested that the conversion of octanoylated-domains into lipoylated ones described in this pathway may be a type of a repair pathway, activated only if the other lipoate biosynthetic pathways are malfunctioning.

## Proteins
Methyltransferase

## Genes in the diagram
rutA

## Compounds and other labels in the diagram
(R)-lipoic acid; 5'-Deoxyadenosine; a [lipoyl-carrier protein]-L-lysine; a holo-[acyl-carrier protein]; an unsulfurated [sulfur carrier]; a sulfurated [sulfur carrier]; Caprylic acid; Hydrogen Ion; L-Methionine; lipoate; Lipoyl-AMP; Magnesium; Octanoyl-[acyl-carrier protein]; Oxidized ferredoxin; Protein; Protein N6-(lipoyl)lysine; Protein N6-(octanoyl)lysine; Reduced ferredoxin; S-Adenosylmethionine